RNA processing > RNA 3'-end processing > mRNA polyadenylation > Cleavage Stimulatory Factor (CstF) complex
Coffea canephora, MapMan bin assignment (PLAZA 5.0)

Identifier: 16.3.1.3
Parent bin: RNA processing > RNA 3'-end processing > mRNA polyadenylation
Child terms with annotated genes: RNA processing > RNA 3'-end processing > mRNA polyadenylation > Cleavage Stimulatory Factor (CstF) complex > component CstF77/Rna14 (1); RNA processing > RNA 3'-end processing > mRNA polyadenylation > Cleavage Stimulatory Factor (CstF) complex > component CstF64/Rna15 (1); RNA processing > RNA 3'-end processing > mRNA polyadenylation > Cleavage Stimulatory Factor (CstF) complex > component CstF50 (1); RNA processing > RNA 3'-end processing > mRNA polyadenylation > Cleavage Stimulatory Factor (CstF) complex > component ESP1 (1)

RNA processing > RNA 3'-end processing > mRNA polyadenylation > Cleavage Stimulatory Factor (CstF) complex > component CstF77/Rna14 (1):
Cc02_g18400

RNA processing > RNA 3'-end processing > mRNA polyadenylation > Cleavage Stimulatory Factor (CstF) complex > component CstF64/Rna15 (1):
- Cc09_g05020

RNA processing > RNA 3'-end processing > mRNA polyadenylation > Cleavage Stimulatory Factor (CstF) complex > component CstF50 (1):
Cc11_g04700

RNA processing > RNA 3'-end processing > mRNA polyadenylation > Cleavage Stimulatory Factor (CstF) complex > component ESP1 (1):
Cc04_g07080
